Fatty acids biosynthesis in Segniliparus rotundus DSM 44985

Genome GCF_000092825.1 (Actinomycetota); 10 of 15 orthologous groups present.

- FabD, Malonyl CoA-acyl carrier protein transacylase (COG0331; EC 2.3.1.39): SROT_RS12705 (WP_245535411.1, 3056 aa), SROT_RS13715 (WP_013139619.1, 303 aa)
- FabH, 3-oxoacyl-[acyl-carrier-protein] synthase III (COG0332; EC 2.3.1.41;EC 2.3.1.180): SROT_RS15080 (WP_013139885.1, 340 aa)
- FabG, 3-oxoacyl-[acyl-carrier-protein] reductase (COG1028; EC 1.1.1.100): SROT_RS02415 (WP_013137425.1, 289 aa), SROT_RS07895 (WP_013138491.1, 258 aa), SROT_RS10825 (WP_013139063.1, 457 aa), SROT_RS12175 (WP_013139328.1, 1978 aa), SROT_RS12605 (WP_013139406.1, 241 aa), SROT_RS13825 (WP_013139641.1, 251 aa), SROT_RS14815 (WP_013139830.1, 253 aa)
- FabI, Enoyl-[acyl-carrier-protein] reductase (COG0623; EC 1.3.1.9): SROT_RS12610 (WP_013139407.1, 263 aa)
- FabB, 3-oxoacyl-[acyl-carrier-protein] synthase (COG0304; EC 2.3.1.41): SROT_RS01520 (WP_013137243.1, 419 aa), SROT_RS12705 (WP_245535411.1, 3056 aa), SROT_RS13725 (WP_013139621.1, 419 aa)
- PaaJ, Acetyl-CoA acetyltransferase (COG0183; EC 2.3.1.9): SROT_RS02400 (WP_013137422.1, 402 aa), SROT_RS02925 (WP_013137517.1, 397 aa), SROT_RS10820 (WP_013139062.1, 449 aa), SROT_RS12690 (WP_013139423.1, 402 aa)
- FadB, 3-hydroxyacyl-CoA dehydrogenase (COG1250; EC 1.1.1.35): SROT_RS09550 (WP_013138822.1, 292 aa), SROT_RS12620 (WP_013139409.1, 286 aa), SROT_RS12685 (WP_013139422.1, 719 aa)
- CaiD, Enoyl-CoA hydratase/carnithine racemase (COG1024; EC 4.2.1.17;EC 4.2.1.149): SROT_RS01585 (WP_013137257.1, 349 aa), SROT_RS06785 (WP_013138274.1, 230 aa), SROT_RS06875 (WP_013138291.1, 262 aa), SROT_RS09625 (WP_013138837.1, 271 aa), SROT_RS10390 (WP_013138986.1, 256 aa), SROT_RS12055 (WP_013139304.1, 254 aa), SROT_RS12685 (WP_013139422.1, 719 aa), SROT_RS13460 (WP_013139572.1, 336 aa), SROT_RS14170 (WP_013139704.1, 242 aa)
- CaiA, Acyl-CoA dehydrogenase (COG1960; EC 1.3.99.-): SROT_RS01010 (WP_013137140.1, 611 aa), SROT_RS01015 (WP_013137141.1, 611 aa), SROT_RS01515 (WP_013137242.1, 395 aa), SROT_RS01915 (WP_013137323.1, 391 aa), SROT_RS02420 (WP_013137426.1, 420 aa), SROT_RS04775 (WP_013137878.1, 380 aa), SROT_RS04780 (WP_013137879.1, 381 aa), SROT_RS08730 (WP_013138660.1, 455 aa), SROT_RS08735 (WP_013138661.1, 382 aa), SROT_RS08740 (WP_013138662.1, 409 aa), SROT_RS12035 (WP_013139300.1, 378 aa), SROT_RS12060 (WP_013139305.1, 384 aa), SROT_RS12075 (WP_013139308.1, 382 aa), SROT_RS12715 (WP_013139428.1, 544 aa), SROT_RS12990 (WP_041407336.1, 414 aa), SROT_RS13820 (WP_013139640.1, 409 aa), SROT_RS14895 (WP_187288097.1, 387 aa)
- AcpP, Acyl carrier protein (COG0236): SROT_RS01905 (WP_013137321.1, 92 aa), SROT_RS06695 (WP_013138257.1, 93 aa), SROT_RS06735 (WP_013138265.1, 976 aa), SROT_RS12165 (WP_013139326.1, 1274 aa), SROT_RS12170 (WP_013139327.1, 1680 aa), SROT_RS13720 (WP_013139620.1, 128 aa), SROT_RS13865 (WP_041408079.1, 1769 aa), SROT_RS15070 (WP_013139883.1, 83 aa)
Not found in this genome: AccA (COG0825), AccB (COG0511), AccC (COG0439), AccD (COG0777), FabA (COG0764)
